L-threonine biosynthesis in Paracoccus lichenicola

Class: Amino-acid biosynthesis. Proteins placed by automatic annotation (unreviewed entries).

Sub-pathway: L-threonine from L-aspartate
Step 1 of 5: aspartate kinase (EC 2.7.2.4). Genes: GIY56_03135 (A0A6L6HPP1)
  L-aspartate + ATP = 4-phospho-L-aspartate + ADP [RHEA:23776]
Step 2 of 5: aspartate-semialdehyde dehydrogenase (EC 1.2.1.11). Genes: asd (GIY56_08115, A0A6L6HP78)
  L-aspartate 4-semialdehyde + phosphate + NADP(+) = 4-phospho-L-aspartate + NADPH + H(+) [RHEA:24284]
Step 5 of 5: threonine synthase (EC 4.2.3.1). Genes: GIY56_11350 (A0A6L6HR27)
  O-phospho-L-homoserine + H2O = L-threonine + phosphate [RHEA:10840]

Not placed at a step:
Other members. Genes: GIY56_04670 (A0A6L6HK38)
